L-cysteine biosynthesis in Agrobacterium albertimagni AOL15

Class: Amino-acid biosynthesis. Proteins placed by automatic annotation (unreviewed entries).

Sub-pathway: L-cysteine from L-serine
Step 1 of 2: serine O-acetyltransferase (EC 2.3.1.30). Genes: QWE_22461 (K2PWQ7)
  L-serine + acetyl-CoA = O-acetyl-L-serine + CoA [RHEA:24560]
